Organism: Ferrimonas balearica DSM 9799. Proteins placed by automatic annotation (unreviewed entries).

Sub-pathway: L-glutamate from L-proline
Step 2 of 2: L-glutamate gamma-semialdehyde dehydrogenase (EC 1.2.1.88); proline dehydrogenase (EC 1.5.5.2). Genes: Fbal_0550 (E1SPV0)
  L-glutamate 5-semialdehyde + NAD(+) + H2O = L-glutamate + NADH + 2 H(+) [RHEA:30235]
  L-proline + a quinone = (S)-1-pyrroline-5-carboxylate + a quinol + H(+) [RHEA:23784]

Pathway: L-proline degradation into L-glutamate (amino-acid degradation) in Ferrimonas balearica DSM 9799.
